# Propanoate metabolism - Hippoglossus hippoglossus (Atlantic halibut)
KEGG pathway hhip00640
Organism: Hippoglossus hippoglossus (Atlantic halibut) (Eukaryotes > Animals > Fishes > other Teleostei)
Genes are placed on KEGG's reference pathway by orthology. The organism may not use every step.
Class: Metabolism > Carbohydrate metabolism

Propanoyl-CoA metabolism, propanoyl-CoA => succinyl-CoA (module M00741, complete in this genome)
Step 1: Propanoyl-CoA => (S)-Methylmalonyl-CoA. ATP + Propanoyl-CoA + HCO3- <=> ADP + Orthophosphate + (S)-Methylmalonyl-CoA (R01859, EC 6.4.1.3). Catalysed by propionyl-CoA carboxylase alpha subunit: pcca (117775895); propionyl-CoA carboxylase beta subunit: pccb (117755614).
Step 2: (S)-Methylmalonyl-CoA <=> (R)-Methylmalonyl-CoA. (R)-Methylmalonyl-CoA <=> (S)-Methylmalonyl-CoA (R02765, EC 5.1.99.1). Catalysed by methylmalonyl-CoA/ethylmalonyl-CoA epimerase: mcee (117758752).
Step 3: (R)-Methylmalonyl-CoA <=> Succinyl-CoA (R00833, EC 5.4.99.2). Catalysed by methylmalonyl-CoA mutase: mut (117758141).

Malonate semialdehyde pathway, propanoyl-CoA => acetyl-CoA (module M00013, partly present)
Step 1: Propanoyl-CoA <=> Propenoyl-CoA. Electron-transferring flavoprotein + Propanoyl-CoA <=> Reduced electron-transferring flavoprotein + Propenoyl-CoA (R04432, EC 1.3.8.1). Catalysed by butyryl-CoA dehydrogenase: acads (117771921). Alternatively: Propanoyl-CoA + Oxygen <=> Propenoyl-CoA + Hydrogen peroxide (R12356, EC 1.3.3.6). Catalysed by acyl-CoA oxidase: acox3 (117752100), acox1 (117752235).
Step 2: Propenoyl-CoA <=> 3-Hydroxypropionyl-CoA. 3-Hydroxypropionyl-CoA <=> Propenoyl-CoA + H2O (R03045, EC 4.2.1.17). Catalysed by enoyl-CoA hydratase: echs1 (117775955); enoyl-CoA hydratase / 3-hydroxyacyl-CoA dehydrogenase / 3,2-trans-enoyl-CoA isomerase: ehhadh (117755359); enoyl-CoA hydratase / long-chain 3-hydroxyacyl-CoA dehydrogenase: hadhab (117756355).
Step 3: 3-Hydroxypropionyl-CoA => 3-Hydroxypropanoate. 3-Hydroxypropanoate + CoA <=> 3-Hydroxypropionyl-CoA + H2O (R03158, EC 3.1.2.4). Catalysed by 3-hydroxyisobutyryl-CoA hydrolase: hibch (117755150).
Step 4: 3-Hydroxypropanoate <=> 3-Oxopropanoate. Reaction R01608. No gene is listed for this step.
Step 5: 3-Oxopropanoate => Acetyl-CoA. 3-Oxopropanoate + CoA + NAD+ <=> Acetyl-CoA + CO2 + NADH + H+ (R00705, EC 1.2.1.18, 1.2.1.27). Catalysed by malonate-semialdehyde dehydrogenase (acetylating) / methylmalonate-semialdehyde dehydrogenase: aldh6a1 (117756140), 117758403. Alternatively: 3-Oxopropanoate + CoA + NADP+ <=> Acetyl-CoA + CO2 + NADPH + H+ (R00706, EC 1.2.1.18). Catalysed by malonate-semialdehyde dehydrogenase (acetylating) / methylmalonate-semialdehyde dehydrogenase: aldh6a1, 117758403.

Further reactions
  Propanoyl-CoA <=> Propionyladenylate. Propionyladenylate + CoA <=> AMP + Propanoyl-CoA (R00926, EC 6.2.1.1, 6.2.1.17). Catalysed by acetyl-CoA synthetase: 117758164, acss2 (117764995), 117775434, acss2l (117777651); propionyl-CoA synthetase: acss3 (117757683).
  Propionyladenylate <=> Propanoate. ATP + Propanoate <=> Diphosphate + Propionyladenylate (R01354, EC 6.2.1.1, 6.2.1.17). Catalysed by acetyl-CoA synthetase: 117758164, acss2, 117775434, acss2l; propionyl-CoA synthetase: acss3.
  Thiamin diphosphate + 2-Oxobutanoate => 2-(alpha-Hydroxypropyl)thiamine diphosphate. 2-Oxobutanoate + Thiamin diphosphate <=> 2-(alpha-Hydroxypropyl)thiamine diphosphate + CO2 (R10996, EC 1.2.4.4). Catalysed by 2-oxoisovalerate dehydrogenase E1 component subunit alpha: bckdha (117773246); 2-oxoisovalerate dehydrogenase E1 component subunit beta: bckdhb (117776903).
  2-(alpha-Hydroxypropyl)thiamine diphosphate + Enzyme N6-(lipoyl)lysine <=> Enzyme N6-(S-propyldihydrolipoyl)lysine + Thiamin diphosphate (R10997, EC 1.2.4.4). Catalysed by 2-oxoisovalerate dehydrogenase E1 component subunit alpha: bckdha; 2-oxoisovalerate dehydrogenase E1 component subunit beta: bckdhb.
  Enzyme N6-(S-propyldihydrolipoyl)lysine => Enzyme N6-(dihydrolipoyl)lysine + Propanoyl-CoA. Propanoyl-CoA + Enzyme N6-(dihydrolipoyl)lysine <=> CoA + Enzyme N6-(S-propyldihydrolipoyl)lysine (R10998, EC 2.3.1.168). Catalysed by 2-oxoisovalerate dehydrogenase E2 component (dihydrolipoyl transacylase): dbt (117759835).
  Enzyme N6-(dihydrolipoyl)lysine => Enzyme N6-(lipoyl)lysine. Enzyme N6-(dihydrolipoyl)lysine + NAD+ <=> Enzyme N6-(lipoyl)lysine + NADH + H+ (R07618, EC 1.8.1.4). Catalysed by dihydrolipoyl dehydrogenase: dldh (117763089).
  beta-Alanine <=> 3-Oxopropanoate. beta-Alanine + 2-Oxoglutarate <=> 3-Oxopropanoate + L-Glutamate (R00908, EC 2.6.1.19). Catalysed by 4-aminobutyrate aminotransferase / (S)-3-amino-2-methylpropionate transaminase: abat (117767007).
  Acetyl-CoA => Malonyl-CoA. ATP + Acetyl-CoA + HCO3- <=> ADP + Orthophosphate + Malonyl-CoA (R00742, EC 6.4.1.2). Catalysed by acetyl-CoA carboxylase / biotin carboxylase 2: acacb (117767659); acetyl-CoA carboxylase / biotin carboxylase 1: acaca (117774475).
  Malonyl-CoA => Acetyl-CoA. Malonyl-CoA <=> Acetyl-CoA + CO2 (R00233, EC 4.1.1.9). Catalysed by malonyl-CoA decarboxylase: mlycd (117763480).
  (S)-Methylmalonyl-CoA => Propanoyl-CoA. (S)-Methylmalonyl-CoA <=> Propanoyl-CoA + CO2 (R00923, EC 4.1.1.-). Catalysed by ethylmalonyl-CoA/methylmalonyl-CoA decarboxylase: echdc1 (117776391).
  (S)-Methylmalonate semialdehyde => Propanoyl-CoA. (S)-Methylmalonate semialdehyde + CoA + NAD+ <=> Propanoyl-CoA + CO2 + NADH + H+ (R00935, EC 1.2.1.27). Catalysed by malonate-semialdehyde dehydrogenase (acetylating) / methylmalonate-semialdehyde dehydrogenase: aldh6a1, 117758403.
  Succinate <=> Succinyl-CoA. GTP + Succinate + CoA <=> GDP + Orthophosphate + Succinyl-CoA (R00432, EC 6.2.1.4). Catalysed by succinyl-CoA synthetase alpha subunit: suclg1 (117760459); succinyl-CoA synthetase beta subunit: sucla2 (117754447), suclg2 (117761633).
  2-Hydroxybutanoic acid <=> 2-Oxobutanoate. 2-Hydroxybutanoic acid + NAD+ <=> 2-Oxobutanoate + NADH + H+ (R01000, EC 1.1.1.27). Catalysed by L-lactate dehydrogenase: ldhba (117757358), ldha (117763572), 117763602.

Modules complete in this genome
  Propanoyl-CoA metabolism, propanoyl-CoA => succinyl-CoA (M00741)
